Urate degradation in Coemansia reversa NRRL 1564

Class: Purine metabolism. Proteins placed by automatic annotation (unreviewed entries).

Sub-pathway: (S)-allantoin from urate
Step 1 of 3: factor independent urate hydroxylase (EC 1.7.3.3). Genes: COEREDRAFT_83363 (A0A2G5B3V2)
  urate + O2 + H2O = 5-hydroxyisourate + H2O2 [RHEA:21368]
